# Nucleotide excision repair - Gordonia sihwensis
KEGG pathway gsi03420
Organism: Gordonia sihwensis (Prokaryotes > Bacteria > Actinomycetota > Gordonia)
Projected from a reference pathway through KEGG orthologs, so not all of it need apply to this organism.
Class: Genetic Information Processing > Replication and repair

[Genes]
- mfd (P5P27_03755): transcription-repair coupling factor [K03723; EC 5.6.2.4]
- uvrA (P5P27_10700): excinuclease ABC subunit UvrA [K03701]
- uvrB (P5P27_10725): excinuclease ABC subunit UvrB [K03702]
- uvrC (P5P27_08955): excinuclease ABC subunit UvrC [K03703]
- P5P27_14505: ATP-dependent DNA helicase UvrD2 [K03657; EC 5.6.2.4]
- P5P27_14525: UvrD-helicase domain-containing protein [K03657; EC 5.6.2.4]
- P5P27_03000: UvrD-helicase domain-containing protein [K03657; EC 5.6.2.4]
- polA (P5P27_10925): DNA polymerase I [K02335; EC 2.7.7.7]
- ligA (P5P27_13500): NAD-dependent DNA ligase LigA [K01972; EC 6.5.1.2]
- P5P27_02700: DEAD/DEAH box helicase [K10843; EC 5.6.2.4]
